One subsystem of AGORA2 Flavonifractor plautii ERR2221213, a genome-scale metabolic model of Flavonifractor plautii ERR2221213, version 2.01: 13 reactions and 17 genes.

1. Deoxyribokinase, EC 2.7.1.15
   ATP + 2-deoxy-D-ribose -> 2-deoxy-D-ribose 5-phosphate(2-) + ADP + H+  (cytosol)
   Genes: ERR2221213.contigs.RAST.CDS.2818

2. 2-Deoxy-D-ribose-5-phosphate acetaldehyde-lyase, EC 4.1.2.4
   2-deoxy-D-ribose 5-phosphate(2-) <-> Acetaldehyde + Glyceraldehyde 3-phosphate  (cytosol)
   Genes: ERR2221213.contigs.RAST.CDS.3339

3. 2-dehydro-3-deoxy-D-gluconate-6-phosphate, EC 4.1.2.14
   2-Dehydro-3-deoxy-D-gluconate 6-phosphate <-> Glyceraldehyde 3-phosphate + Pyruvate  (cytosol)
   Genes: (ERR2221213.contigs.RAST.CDS.3850 or ERR2221213.contigs.RAST.CDS.2209) and (ERR2221213.contigs.RAST.CDS.2209 or ERR2221213.contigs.RAST.CDS.3850)

4. Transketolase, EC 2.2.1.1
   alpha-D-Ribose 5-phosphate + D-xylulose 5-phosphate(2-) <-> Glyceraldehyde 3-phosphate + Sedoheptulose 7-phosphate  (cytosol)
   Genes: (ERR2221213.contigs.RAST.CDS.683 or ERR2221213.contigs.RAST.CDS.3451) or (ERR2221213.contigs.RAST.CDS.3450 or ERR2221213.contigs.RAST.CDS.682)

5. Transketolase, EC 2.2.1.1
   D-Erythrose 4-phosphate + D-xylulose 5-phosphate(2-) <-> D-Fructose 6-phosphate + Glyceraldehyde 3-phosphate  (cytosol)
   Genes: (ERR2221213.contigs.RAST.CDS.683 or ERR2221213.contigs.RAST.CDS.3451) or (ERR2221213.contigs.RAST.CDS.682 or ERR2221213.contigs.RAST.CDS.3450)

6. ATPSedoheptulose 7-phosphate 1-phosphotransferase, EC 2.7.1.11
   ATP + Sedoheptulose 7-phosphate -> ADP + H+ + Sedoheptulose 1,7-bisphosphate  (cytosol)
   Genes: ERR2221213.contigs.RAST.CDS.2179 or ERR2221213.contigs.RAST.CDS.1880

7. Sedoheptulose 1,7-bisphosphate D-glyceraldehyde-3-phosphate-lyase, EC 4.1.2.13
   Sedoheptulose 1,7-bisphosphate <-> Dihydroxyacetone phosphate + D-Erythrose 4-phosphate  (cytosol)
   Genes: ERR2221213.contigs.RAST.CDS.2178 or ERR2221213.contigs.RAST.CDS.650

8. Ribokinase, EC 2.7.1.15
   ATP + D-ribose -> ADP + H+ + alpha-D-Ribose 5-phosphate  (cytosol)
   Genes: ERR2221213.contigs.RAST.CDS.2818

9. Phosphoribosylpyrophosphate Synthetase, EC 2.7.6.1
   ATP + alpha-D-Ribose 5-phosphate <-> AMP + H+ + 5-Phospho-alpha-D-ribose 1-diphosphate  (cytosol)
   Genes: ERR2221213.contigs.RAST.CDS.4093

10. Ribose-5-Phosphate Isomerase, EC 5.3.1.6
   alpha-D-Ribose 5-phosphate <-> D-ribulose 5-phosphate(2-)  (cytosol)
   Genes: ERR2221213.contigs.RAST.CDS.4140

11. Ribulose 5-Phosphate 3-Epimerase, EC 5.1.3.1
   D-ribulose 5-phosphate(2-) <-> D-xylulose 5-phosphate(2-)  (cytosol)
   Genes: ERR2221213.contigs.RAST.CDS.2651

12. D-Xylulose 5-phosphate D-glyceraldehyde-3-phosphate-lyase, EC 4.1.2.22
   phosphate + D-xylulose 5-phosphate(2-) -> Acetyl phosphate + Glyceraldehyde 3-phosphate + H2O  (cytosol)
   Genes: ERR2221213.contigs.RAST.CDS.3530

13. Xylulokinase, EC 2.7.1.17
   ATP + D-xylulose -> ADP + H+ + D-xylulose 5-phosphate(2-)  (cytosol)
   Genes: ERR2221213.contigs.RAST.CDS.3849

Subsystem: Pentose phosphate pathway